PpGpp biosynthesis in Agathobacter ruminis

Class: Purine metabolism. Proteins placed by automatic annotation (unreviewed entries).

Sub-pathway: ppGpp from GTP
Step 1 of 2: GTP diphosphokinase (EC 2.7.6.5). Genes: CSX02_08505 (A0A2G3E2I0)
  GTP + ATP = guanosine 3'-diphosphate 5'-triphosphate + AMP [RHEA:22088]

Not placed at a step:
Other members. Genes: CSX02_11830 (A0A2G3E0P4), CSX02_01765 (A0A2G3E694)
